L-methionine biosynthesis via de novo pathway in Halostagnicola larsenii XH-48

Class: Amino-acid biosynthesis. Proteins placed by automatic annotation (unreviewed entries).

Sub-pathway: L-homoserine from L-aspartate
Step 1 of 3: aspartate kinase (EC 2.7.2.4). Genes: HALLA_19280 (W0JPT6)
  L-aspartate + ATP = 4-phospho-L-aspartate + ADP [RHEA:23776]

Sub-pathway: O-acetyl-L-homoserine from L-homoserine
Step 1 of 1: homoserine O-acetyltransferase (EC 2.3.1.31). Genes: metXA (HALLA_18740, W0JU14)
  L-homoserine + acetyl-CoA = O-acetyl-L-homoserine + CoA [RHEA:13701]

Not placed at a step:
Other members. Genes: metE (HALLA_12825, W0JLS3), HALLA_17575 (W0JTK5)
